Organism: Aquilegia oxysepala
Source: MapMan bin assignment (PLAZA 5.0)

Genes assigned to this bin (1):
- Aqoxy2G00483

MapMan bin: Lipid metabolism > sphingolipid biosynthesis > sphingoid long-chain base phosphate phosphatase
Identifier: 5.4.9
Parent bin: Lipid metabolism > sphingolipid biosynthesis
